Pathway: Vitamin B6 metabolism - Brucella inopinata
KEGG pathway bio00750
Organism: Brucella inopinata (Prokaryotes > Bacteria > Alphaproteobacteria > Brucella)
Genes are placed on KEGG's reference pathway by orthology. The organism may not use every step.
Class: Metabolism > Metabolism of cofactors and vitamins

Pyridoxal phosphate biosynthesis, erythrose-4P => pyridoxal-P (module M00124, partly present):
1. D-Erythrose 4-phosphate <=> 4-Phospho-D-erythronate. Reaction R01825. No gene is listed for this step.
2. 4-Phospho-D-erythronate <=> 2-Oxo-3-hydroxy-4-phosphobutanoate. Reaction R04210. No gene is listed for this step.
3. 2-Oxo-3-hydroxy-4-phosphobutanoate <=> O-Phospho-4-hydroxy-L-threonine. O-Phospho-4-hydroxy-L-threonine + 2-Oxoglutarate <=> 2-Oxo-3-hydroxy-4-phosphobutanoate + L-Glutamate (R05085, EC 2.6.1.52). Catalysed by phosphoserine aminotransferase: serC (BR141012304_11012).
4. O-Phospho-4-hydroxy-L-threonine => 2-Amino-3-oxo-4-phosphonooxybutyrate. O-Phospho-4-hydroxy-L-threonine + NAD+ <=> 2-Amino-3-oxo-4-phosphonooxybutyrate + NADH + H+ (R05681, EC 1.1.1.262). Catalysed by 4-hydroxythreonine-4-phosphate dehydrogenase: pdxA (BR141012304_11963).
5. 2-Amino-3-oxo-4-phosphonooxybutyrate => 3-Amino-2-oxopropyl phosphate. 2-Amino-3-oxo-4-phosphonooxybutyrate <=> 3-Amino-2-oxopropyl phosphate + CO2 (R07406, EC 1.1.1.262). Catalysed by 4-hydroxythreonine-4-phosphate dehydrogenase: pdxA.
6. 3-Amino-2-oxopropyl phosphate => Pyridoxine phosphate. 3-Amino-2-oxopropyl phosphate + 1-Deoxy-D-xylulose 5-phosphate <=> Pyridoxine phosphate + Orthophosphate + 2 H2O (R05838, EC 2.6.99.2). Catalysed by pyridoxine 5-phosphate synthase: pdxJ (BR141012304_11325).
7. Pyridoxine phosphate => Pyridoxal phosphate. Pyridoxine phosphate + Oxygen <=> Hydrogen peroxide + Pyridoxal phosphate (R00278, EC 1.4.3.5). Catalysed by pyridoxamine 5'-phosphate oxidase: pdxH (BR141012304_10143).

Further reactions:
- O-Phospho-4-hydroxy-L-threonine => 4-Hydroxy-L-threonine. O-Phospho-4-hydroxy-L-threonine + H2O <=> 4-Hydroxy-L-threonine + Orthophosphate (R05086, EC 4.2.3.1). Catalysed by threonine synthase: thrC (BR141012304_10079).
- Pyridoxal => Pyridoxal phosphate. ATP + Pyridoxal <=> ADP + Pyridoxal phosphate (R00174, EC 2.7.1.35). Catalysed by pyridoxine kinase: BR141012304_10889.
- Pyridoxine <=> Pyridoxal. Pyridoxine + Oxygen <=> Pyridoxal + Hydrogen peroxide (R01711, EC 1.4.3.5). Catalysed by pyridoxamine 5'-phosphate oxidase: pdxH.
- Pyridoxine => Pyridoxine phosphate. ATP + Pyridoxine <=> ADP + Pyridoxine phosphate (R01909, EC 2.7.1.35). Catalysed by pyridoxine kinase: BR141012304_10889.
- Pyridoxamine phosphate => Pyridoxal phosphate. Pyridoxamine phosphate + H2O + Oxygen <=> Pyridoxal phosphate + Ammonia + Hydrogen peroxide (R00277, EC 1.4.3.5). Catalysed by pyridoxamine 5'-phosphate oxidase: pdxH.
- Pyridoxamine <=> Pyridoxal. Pyridoxamine + H2O + Oxygen <=> Pyridoxal + Ammonia + Hydrogen peroxide (R01710, EC 1.4.3.5). Catalysed by pyridoxamine 5'-phosphate oxidase: pdxH.
- Pyridoxamine => Pyridoxamine phosphate. ATP + Pyridoxamine <=> ADP + Pyridoxamine phosphate (R02493, EC 2.7.1.35). Catalysed by pyridoxine kinase: BR141012304_10889.
